# Phenylalanine metabolism - Anoplopoma fimbria (sablefish)
KEGG pathway afb00360
Organism: Anoplopoma fimbria (sablefish) (Eukaryotes > Animals > Fishes > other Teleostei)
Derived from the reference map by orthology, which does not show that the pathway is active here.
Class: Metabolism > Amino acid metabolism

Reactions:
  Phenylpyruvate <=> L-Phenylalanine. L-Phenylalanine + 2-Oxoglutarate <=> Phenylpyruvate + L-Glutamate (R00694, EC 2.6.1.1, 2.6.1.5). Catalysed by tyrosine aminotransferase: tat (129108433); aspartate aminotransferase, cytoplasmic: got1 (129092096), 129095311, got1l1 (129100747); aspartate aminotransferase, mitochondrial: got2b (129100269).
  Phenylpyruvate => 2-Hydroxyphenylacetate. Phenylpyruvate + Oxygen <=> 2-Hydroxyphenylacetate + CO2 (R01372, EC 1.13.11.27). Catalysed by 4-hydroxyphenylpyruvate dioxygenase: hpdb (129100943), hpda (129113215).
  Phenylacetaldehyde <=> Phenylacetic acid. Phenylacetaldehyde + NAD+ + H2O <=> Phenylacetic acid + NADH + H+ (R02536, EC 1.2.1.5). Catalysed by aldehyde dehydrogenase (NAD(P)+): aldh3b1 (129099140), aldh3b4 (129101678).
  Phenylacetaldehyde <=> Phenylacetic acid. Phenylacetaldehyde + NADP+ + H2O <=> Phenylacetic acid + NADPH + H+ (R02537, EC 1.2.1.5). Catalysed by aldehyde dehydrogenase (NAD(P)+): aldh3b1, aldh3b4.
  Phenylpyruvate <=> 2-Hydroxy-3-phenylpropenoate (R01378, EC 5.3.2.1). Catalysed by phenylpyruvate tautomerase: 129090184, mif (129090226).
  L-Phenylalanine => Phenylpyruvate. L-Phenylalanine + H2O + Oxygen <=> Phenylpyruvate + Ammonia + Hydrogen peroxide (R00689, EC 1.4.3.2). Catalysed by L-amino-acid oxidase: 129093284, 129093496, il4i1 (129094755).
  L-Phenylalanine => Phenethylamine. L-Phenylalanine <=> Phenethylamine + CO2 (R00699, EC 4.1.1.28). Catalysed by aromatic-L-amino-acid/L-tryptophan decarboxylase: ddc (129109480).
  Phenethylamine <=> Phenylacetaldehyde. Phenethylamine + Oxygen + H2O <=> Phenylacetaldehyde + Ammonia + Hydrogen peroxide (R02613, EC 1.4.3.21, 1.4.3.4). Catalysed by monoamine oxidase: si:ch211-127i16.2 (129102531), maoa (129104820); primary-amine oxidase: aoc2 (129098952).
  L-Phenylalanine => L-Tyrosine. Tetrahydrobiopterin + L-Phenylalanine + Oxygen <=> Dihydrobiopterin + L-Tyrosine + H2O (R01795, EC 1.14.16.1). Catalysed by phenylalanine-4-hydroxylase: pah (129112251).

Compounds on the reference map, across all species:
Pyruvate; Acetyl-CoA; Succinate; L-Phenylalanine; L-Tyrosine; Acetaldehyde; Succinyl-CoA; Fumarate; Phenylpyruvate; trans-Cinnamate; Benzoyl-CoA; Phenylacetyl-CoA; 2-Hydroxy-2,4-pentadienoate; Phenylacetaldehyde; 4-Hydroxyphenylacetate; 3-(2-Hydroxyphenyl)propanoate; trans-2-Hydroxycinnamate; alpha-Oxo-benzeneacetic acid; 3-Oxoadipyl-CoA; D-Phenylalanine; 2-Phenylacetamide; 2-Hydroxy-3-phenylpropenoate; N-Acetyl-L-phenylalanine; 4-Hydroxy-2-oxopentanoate; 3-(2,3-Dihydroxyphenyl)propanoate; Phenylacetylglutamine; 2-Hydroxy-6-oxonona-2,4-diene-1,9-dioate; Phenethylamine; 3-Hydroxyphenylacetate; Phenylacetylglycine; Phenyllactate; Phenylpropanoate; 2-Hydroxyphenylacetate; Phenylethyl alcohol; 2,6-Dihydroxyphenylacetate; Phenylacetic acid; 3-(3-Hydroxyphenyl)propanoic acid; cis-3-(Carboxy-ethyl)-3,5-cyclo-hexadiene-1,2-diol; trans-3-Hydroxycinnamate; cis-3-(3-Carboxyethenyl)-3,5-cyclohexadiene-1,2-diol; trans-2,3-Dihydroxycinnamate; 2-Hydroxy-6-ketononatrienedioate; 5-Carboxy-2-pentenoyl-CoA; (3S)-3-Hydroxyadipyl-CoA; Phenylglyoxylyl-CoA; 3-Oxo-5,6-dehydrosuberyl-CoA; 3-Oxo-5,6-dehydrosuberyl-CoA semialdehyde; 2-Oxepin-2(3H)-ylideneacetyl-CoA; 2-(1,2-Epoxy-1,2-dihydrophenyl)acetyl-CoA; Polyporic acid; Ascocorynin

Related pathways:
  Glycolysis / Gluconeogenesis; Citrate cycle (TCA cycle); Tyrosine metabolism; Phenylalanine, tyrosine and tryptophan biosynthesis
